Selenocompound metabolism - Mycoplasmopsis synoviae 53
KEGG pathway msy00450
Organism: Mycoplasmopsis synoviae 53 (Prokaryotes > Bacteria > Mycoplasmatota > Mycoplasmopsis)
Derived from the reference map by orthology, which does not show that the pathway is active here.
Class: Metabolism > Metabolism of other amino acids

[Reactions]
L-Selenocysteine => L-Alanine + Hydrogen selenide. L-Selenocysteine + Reduced acceptor <=> Hydrogen selenide + L-Alanine + Acceptor (R03599, EC 4.4.1.16). Catalysed by cysteine desulfurase / selenocysteine lyase: nifS (MS53_0322).
L-Selenomethionine => Selenomethionyl-tRNA(Met). ATP + L-Selenomethionine + tRNA(Met) <=> AMP + Diphosphate + Selenomethionyl-tRNA(Met) (R04773, EC 6.1.1.10). Catalysed by methionyl-tRNA synthetase: metG (MS53_0303).
Selenite => Hydrogen selenide. Hydrogen selenide + 3 NADP+ + 3 H2O <=> Selenite + 3 NADPH + 5 H+ (R03596, EC 1.8.1.9). Catalysed by thioredoxin reductase (NADPH): trxB (MS53_0596).
Methylselenic acid => Methaneselenol. 2 NADPH + 2 H+ + Methylselenic acid <=> 2 NADP+ + 2 H2O + Methaneselenol (R09372, EC 1.8.1.9). Catalysed by thioredoxin reductase (NADPH): trxB.
